S-adenosyl-L-methionine biosynthesis in Thermococcus barophilus MP

Class: Amino-acid biosynthesis. Proteins placed by automatic annotation (unreviewed entries).

Sub-pathway: S-adenosyl-L-methionine from L-methionine
Step 1 of 1: methionine adenosyltransferase (EC 2.5.1.6). Genes: mat (TERMP_00570, F0LK10)
  L-methionine + ATP + H2O = S-adenosyl-L-methionine + phosphate + diphosphate [RHEA:21080]
